Ascorbate and aldarate metabolism - Alkalimarinus alittae
KEGG pathway alkm00053
Organism: Alkalimarinus alittae (Prokaryotes > Bacteria > other Gammaproteobacteria > Alkalimarinus)
Genes are placed on KEGG's reference pathway by orthology. The organism may not use every step.
Class: Metabolism > Carbohydrate metabolism

## UDP-GlcA/GalA biosynthesis, UDP-Glc => UDP-GlcA => UDP-GalA (module M00999, complete in this genome)
Step 1: UDP-glucose => UDP-glucuronate. UDP-glucose + H2O + 2 NAD+ <=> UDP-glucuronate + 2 NADH + 2 H+ (R00286, EC 1.1.1.22). Catalysed by UDPglucose 6-dehydrogenase: NKI27_07570.
Step 2: UDP-glucuronate <=> UDP-D-galacturonate (R01385, EC 5.1.3.6). Catalysed by UDP-glucuronate 4-epimerase: NKI27_07715.

## Modules complete in this genome
- UDP-GlcA/GalA biosynthesis, UDP-Glc => UDP-GlcA => UDP-GalA (M00999)
